Chromatin organisation > post-translational histone modification > histone phosphorylation > protein kinase (MLK)
Triticum turgidum, MapMan bin assignment (PLAZA 5.0)

Identifier: 12.3.5.2
Parent bin: Chromatin organisation > post-translational histone modification > histone phosphorylation

Genes assigned to this bin (15):
TRITD1Av1G058980, TRITD1Bv1G066120, TRITD2Av1G117840, TRITD2Bv1G112150, TRITD3Av1G048620, TRITD3Av1G182280, TRITD3Av1G196870, TRITD3Bv1G059540, TRITD3Bv1G161750, TRITD3Bv1G182280, TRITD5Av1G001340, TRITD5Av1G216850, TRITD5Av1G216950, TRITD5Bv1G000890, TRITD5Bv1G213800
